MapMan bin: DNA damage response > homologous recombination repair (HR) > single-strand annealing (SSA) pathway > protein factor (RAD51B)
Species: Aquilegia oxysepala
Database: MapMan bin assignment (PLAZA 5.0)
Identifier: 14.3.8.1
Parent bin: DNA damage response > homologous recombination repair (HR) > single-strand annealing (SSA) pathway

Genes assigned to this bin (1):
- Aqoxy4G03169
